A KEGG organism pathway
Organism: Herbaspirillum seropedicae SmR1 (Prokaryotes > Bacteria > Betaproteobacteria > Herbaspirillum)
The steps and any description are KEGG's general ones. This genome's genes are matched to them by orthology.

[Reaction sequence 1]
Step 1: Phosphoenolpyruvate + D-Erythrose 4-phosphate => 2-Dehydro-3-deoxy-D-arabino-heptonate 7-phosphate. Phosphoenolpyruvate + D-Erythrose 4-phosphate + H2O <=> 2-Dehydro-3-deoxy-D-arabino-heptonate 7-phosphate + Orthophosphate (R01826, EC 2.5.1.54). Catalysed by 3-deoxy-7-phosphoheptulonate synthase: aroG (Hsero_1424).
Step 2: 2-Dehydro-3-deoxy-D-arabino-heptonate 7-phosphate => 3-Dehydroquinate. 2-Dehydro-3-deoxy-D-arabino-heptonate 7-phosphate <=> 3-Dehydroquinate + Orthophosphate (R03083, EC 4.2.3.4). Catalysed by shikimate kinase / 3-dehydroquinate synthase: aroBK (Hsero_4184).
Step 3: 3-Dehydroquinate <=> 3-Dehydroshikimate. 3-Dehydroquinate <=> 3-Dehydroshikimate + H2O (R03084, EC 4.2.1.10). Catalysed by 3-dehydroquinate dehydratase II: aroQ (Hsero_0390).
Step 4: 3-Dehydroshikimate <=> Shikimate. Shikimate + NADP+ <=> 3-Dehydroshikimate + NADPH + H+ (R02413, EC 1.1.1.25). Catalysed by shikimate dehydrogenase: aroE (Hsero_0401).
Step 5: Shikimate => Shikimate 3-phosphate. ATP + Shikimate <=> ADP + Shikimate 3-phosphate (R02412, EC 2.7.1.71). Catalysed by shikimate kinase / 3-dehydroquinate synthase: aroBK.
Step 6: Shikimate 3-phosphate <=> 5-O-(1-Carboxyvinyl)-3-phosphoshikimate. Phosphoenolpyruvate + Shikimate 3-phosphate <=> Orthophosphate + 5-O-(1-Carboxyvinyl)-3-phosphoshikimate (R03460, EC 2.5.1.19). Catalysed by 3-phosphoshikimate 1-carboxyvinyltransferase: aroA (Hsero_3691).
Step 7: 5-O-(1-Carboxyvinyl)-3-phosphoshikimate => Chorismate. 5-O-(1-Carboxyvinyl)-3-phosphoshikimate <=> Chorismate + Orthophosphate (R01714, EC 4.2.3.5). Catalysed by chorismate synthase: aroC (Hsero_3301).

[Reaction sequence 2]
Step 1: Chorismate => Anthranilate. Chorismate + Ammonia <=> Anthranilate + Pyruvate + H2O (R00985, EC 4.1.3.27). Catalysed by anthranilate synthase component I: trpE (Hsero_3893); anthranilate synthase component II: trpG (Hsero_3894). Alternatively: Chorismate + L-Glutamine <=> Anthranilate + Pyruvate + L-Glutamate (R00986, EC 4.1.3.27). Catalysed by anthranilate synthase component I: trpE; anthranilate synthase component II: trpG.
Step 2: Anthranilate <=> N-(5-Phospho-D-ribosyl)anthranilate. N-(5-Phospho-D-ribosyl)anthranilate + Diphosphate <=> Anthranilate + 5-Phospho-alpha-D-ribose 1-diphosphate (R01073, EC 2.4.2.18). Catalysed by anthranilate phosphoribosyltransferase: trpD (Hsero_3895).
Step 3: N-(5-Phospho-D-ribosyl)anthranilate <=> 1-(2-Carboxyphenylamino)-1-deoxy-D-ribulose 5-phosphate (R03509, EC 5.3.1.24). Catalysed by phosphoribosylanthranilate isomerase: trpF (Hsero_3293).
Step 4: 1-(2-Carboxyphenylamino)-1-deoxy-D-ribulose 5-phosphate <=> Indoleglycerol phosphate. 1-(2-Carboxyphenylamino)-1-deoxy-D-ribulose 5-phosphate <=> Indoleglycerol phosphate + CO2 + H2O (R03508, EC 4.1.1.48). Catalysed by indole-3-glycerol phosphate synthase: trpC (Hsero_3896).
Step 5: Indoleglycerol phosphate <=> L-Tryptophan. L-Serine + Indoleglycerol phosphate <=> L-Tryptophan + D-Glyceraldehyde 3-phosphate + H2O (R02722, EC 4.2.1.20). Catalysed by tryptophan synthase alpha chain: trpA (Hsero_3291); tryptophan synthase beta chain: trpB (Hsero_3292).

[Reaction sequence 3]
Step 1: Chorismate <=> Prephenate (R01715, EC 5.4.99.5). Catalysed by chorismate mutase: pheA (Hsero_0433); chorismate mutase / prephenate dehydratase: Hsero_3693.
Step 2: Prephenate => Phenylpyruvate. Prephenate <=> Phenylpyruvate + H2O + CO2 (R01373, EC 4.2.1.51, 4.2.1.91). Catalysed by cyclohexadienyl dehydratase: pheC (Hsero_4358); chorismate mutase / prephenate dehydratase: Hsero_3693.
Step 3: Phenylpyruvate <=> L-Phenylalanine. L-Phenylalanine + 2-Oxoglutarate <=> Phenylpyruvate + L-Glutamate (R00694, EC 2.6.1.57, 2.6.1.9). Catalysed by histidinol-phosphate aminotransferase: hisC (Hsero_4067), hisC (Hsero_4701); aromatic-amino-acid transaminase: tyrB (Hsero_3157), tyrB (Hsero_4404).

[Reaction sequence 4]
Step 1: Chorismate <=> Prephenate. Reaction R01715 (pheA, Hsero_3693), as in step 1 of reaction sequence 3.
Step 2: Prephenate <=> 3-(4-Hydroxyphenyl)pyruvate. Prephenate + NAD+ <=> 3-(4-Hydroxyphenyl)pyruvate + CO2 + NADH + H+ (R01728, EC 1.3.1.12). Catalysed by prephenate dehydrogenase: tyrA (Hsero_3692).
Step 3: 3-(4-Hydroxyphenyl)pyruvate <=> L-Tyrosine. L-Tyrosine + 2-Oxoglutarate <=> 3-(4-Hydroxyphenyl)pyruvate + L-Glutamate (R00734, EC 2.6.1.57, 2.6.1.9). Catalysed by histidinol-phosphate aminotransferase: hisC; aromatic-amino-acid transaminase: tyrB.

[Further reactions]
Prephenate => L-Arogenate. Oxaloacetate + L-Arogenate <=> L-Aspartate + Prephenate (R01731, EC 2.6.1.57). Catalysed by aromatic-amino-acid transaminase: tyrB.
L-Arogenate => L-Phenylalanine. L-Arogenate <=> L-Phenylalanine + H2O + CO2 (R00691, EC 4.2.1.51, 4.2.1.91). Catalysed by cyclohexadienyl dehydratase: pheC; chorismate mutase / prephenate dehydratase: Hsero_3693.
Indoleglycerol phosphate <=> Indole. Indoleglycerol phosphate <=> Indole + D-Glyceraldehyde 3-phosphate (R02340, EC 4.2.1.20). Catalysed by tryptophan synthase alpha chain: trpA; tryptophan synthase beta chain: trpB.
Indole => L-Tryptophan. L-Serine + Indole <=> L-Tryptophan + H2O (R00674, EC 4.2.1.20). Catalysed by tryptophan synthase alpha chain: trpA; tryptophan synthase beta chain: trpB.
L-Phenylalanine => L-Tyrosine. Tetrahydrobiopterin + L-Phenylalanine + Oxygen <=> Dihydrobiopterin + L-Tyrosine + H2O (R01795, EC 1.14.16.1). Catalysed by phenylalanine-4-hydroxylase: phhA (Hsero_4280).

[Compounds on the reference map, across all species]
Phosphoenolpyruvate; L-Tryptophan; L-Phenylalanine; L-Tyrosine; Anthranilate; 5-Phospho-alpha-D-ribose 1-diphosphate; Phenylpyruvate; 3,4-Dihydroxybenzoate; Chorismate; Prephenate; D-Erythrose 4-phosphate; Quinate; D-Fructose 1,6-bisphosphate; L-Aspartate 4-semialdehyde; Indole; Shikimate; 3-Hydroxybenzoate; L-Arogenate; 3-Dehydroquinate; D-Fructose 1-phosphate; 3-(4-Hydroxyphenyl)pyruvate; 5-O-(1-Carboxyvinyl)-3-phosphoshikimate; 1-(2-Carboxyphenylamino)-1-deoxy-D-ribulose 5-phosphate; 3-Dehydroshikimate; Shikimate 3-phosphate; Indoleglycerol phosphate; N-(5-Phospho-D-ribosyl)anthranilate; 2-Dehydro-3-deoxy-D-arabino-heptonate 7-phosphate; 6-Deoxy-5-ketofructose 1-phosphate; 2-Amino-3,7-dideoxy-D-threo-hept-6-ulosonic acid; L-Homophenylalanine; 2-Oxo-4-phenylbutyric acid; 2-Benzylmalic acid; 3-Benzylmalic acid; (4R,5R)-4,5-Dihydroxycyclohexa-1(6),2-diene-1-carboxylate

This pathway is Phenylalanine, tyrosine and tryptophan biosynthesis - Herbaspirillum seropedicae SmR1.
KEGG pathway hse00400
Class: Metabolism > Amino acid metabolism

[Modules complete in this genome]
Shikimate pathway, phosphoenolpyruvate + erythrose-4P => chorismate (M00022)
Tryptophan biosynthesis, chorismate => tryptophan (M00023)
Phenylalanine biosynthesis, chorismate => phenylpyruvate => phenylalanine (M00024)
Tyrosine biosynthesis, chorismate => HPP => tyrosine (M00025)

[Related pathways]
Glycolysis / Gluconeogenesis; Pentose phosphate pathway; Ubiquinone and other terpenoid-quinone biosynthesis; Tyrosine metabolism; Phenylalanine metabolism; Benzoate degradation; Tryptophan metabolism; Carbon fixation by Calvin cycle; Folate biosynthesis
